L-serine biosynthesis in Calderihabitans maritimus

Class: Amino-acid biosynthesis. Proteins placed by automatic annotation (unreviewed entries).

Sub-pathway: L-serine from 3-phospho-D-glycerate
Step 1 of 3: phosphoglycerate dehydrogenase (EC 1.1.1.95); 2-oxoglutarate reductase (EC 1.1.1.399). Genes: KKC1_27650 (A0A1Z5HWB1)
  (2R)-3-phosphoglycerate + NAD(+) = 3-phosphooxypyruvate + NADH + H(+) [RHEA:12641]
  (R)-2-hydroxyglutarate + NAD(+) = 2-oxoglutarate + NADH + H(+) [RHEA:49612]
Step 2 of 3: phosphoserine transaminase (EC 2.6.1.52). Genes: serC (KKC1_03300, A0A1Z5HP02)
  O-phospho-L-serine + 2-oxoglutarate = 3-phosphooxypyruvate + L-glutamate [RHEA:14329]
  4-(phosphooxy)-L-threonine + 2-oxoglutarate = (R)-3-hydroxy-2-oxo-4-phosphooxybutanoate + L-glutamate [RHEA:16573]
